MapMan bin: Protein modification > phosphorylation > CAMK protein kinase superfamily > protein kinase (PEPRK)
Species: Arabidopsis thaliana
Database: MapMan bin assignment (MapMan store resource 532)
Identifier: 18.4.5.6
Parent bin: Protein modification > phosphorylation > CAMK protein kinase superfamily

Genes assigned to this bin (2):
- PEPKR1 (phosphoenolpyruvate carboxylase-related kinase 1)
- PEPKR2 (phosphoenolpyruvate carboxylase-related kinase 2)
